MapMan bin: Solute transport > primary active transport > VHP PPase family
Species: Oryza sativa Kitaake
Database: MapMan bin assignment (PLAZA 5.0)
Identifier: 24.1.4
Parent bin: Solute transport > primary active transport
Child terms with annotated genes: Solute transport > primary active transport > VHP PPase family > proton-translocating pyrophosphatase (VHP1) (6); Solute transport > primary active transport > VHP PPase family > proton-translocating pyrophosphatase (VHP2) (1)

Solute transport > primary active transport > VHP PPase family > proton-translocating pyrophosphatase (VHP1) (6):
OsKitaake06g054800, OsKitaake01g156500, OsKitaake06g230700, OsKitaake05g043600, OsKitaake02g371800, OsKitaake02g066000

Solute transport > primary active transport > VHP PPase family > proton-translocating pyrophosphatase (VHP2) (1):
OsKitaake02g197900
